A KEGG organism pathway
Organism: Alcaligenes ammonioxydans (Prokaryotes > Bacteria > Betaproteobacteria > Alcaligenes)
Genes are placed on KEGG's reference pathway by orthology. The organism may not use every step.

Reactions:
D-Glucose 1-phosphate => UDP-glucose. UTP + D-Glucose 1-phosphate <=> Diphosphate + UDP-glucose (R00289, EC 2.7.7.9). Catalysed by UTP--glucose-1-phosphate uridylyltransferase: galU (FE795_01135).
2,5-Dioxopentanoate => 2-Oxoglutarate. 2,5-Dioxopentanoate + NAD+ + H2O <=> 2-Oxoglutarate + NADH + H+ (R11768, EC 1.2.1.-). Catalysed by alpha-ketoglutaric semialdehyde dehydrogenase: FE795_16500.
D-Ribulose 5-phosphate <=> D-Xylulose 5-phosphate (R01529, EC 5.1.3.1). Catalysed by ribulose-phosphate 3-epimerase: rpe (FE795_01305).
D-Ribulose 1-phosphate <=> Glycerone phosphate + Glycolaldehyde (R12696, EC 4.1.2.17). Catalysed by L-fuculose-phosphate aldolase: FE795_02445, FE795_15585.

Name of this pathway: Pentose and glucuronate interconversions - Alcaligenes ammonioxydans
KEGG pathway aamm00040
Class: Metabolism > Carbohydrate metabolism
